Pathway: Propanoate metabolism - Kaistella flava (ex Peng et al. 2021)
KEGG pathway kfa00640
Organism: Kaistella flava (ex Peng et al. 2021) (Prokaryotes > Bacteria > Bacteroidota > Kaistella)
Genes are placed on KEGG's reference pathway by orthology. The organism may not use every step.
Only part of this genome's gene assignments is listed here.
Class: Metabolism > Carbohydrate metabolism

Propanoyl-CoA metabolism, propanoyl-CoA => succinyl-CoA (module M00741, partly present)
Step 1: Propanoyl-CoA => (S)-Methylmalonyl-CoA. Reaction R01859.
Step 2: (S)-Methylmalonyl-CoA <=> (R)-Methylmalonyl-CoA. (R)-Methylmalonyl-CoA <=> (S)-Methylmalonyl-CoA (R02765, EC 5.1.99.1). Catalysed by methylmalonyl-CoA/ethylmalonyl-CoA epimerase: mce (Q73A0000_01025).
Step 3: (R)-Methylmalonyl-CoA <=> Succinyl-CoA (R00833, EC 5.4.99.2). Catalysed by methylmalonyl-CoA mutase: Q73A0000_04560, scpA (Q73A0000_12980).

Further reactions
- (Z)-But-2-ene-1,2,3-tricarboxylate <=> (2S,3R)-3-Hydroxybutane-1,2,3-tricarboxylate. (2S,3R)-3-Hydroxybutane-1,2,3-tricarboxylate <=> (Z)-But-2-ene-1,2,3-tricarboxylate + H2O (R04425, EC 4.2.1.99). Catalysed by aconitate hydratase A / 2-methylisocitrate dehydratase: acnA (Q73A0000_04080), Q73A0000_13520.
- (2S,3R)-3-Hydroxybutane-1,2,3-tricarboxylate <=> Succinate. (2S,3R)-3-Hydroxybutane-1,2,3-tricarboxylate <=> Pyruvate + Succinate (R00409, EC 4.1.3.30). Catalysed by isocitrate/methylisocitrate lyase: aceA (Q73A0000_00370).
- Propanoyl-CoA <=> Propionyladenylate. Propionyladenylate + CoA <=> AMP + Propanoyl-CoA (R00926, EC 6.2.1.1, 6.2.1.17). Catalysed by acetyl-CoA synthetase: acs (Q73A0000_01490); propionyl-CoA synthetase: Q73A0000_01495.
- Propionyladenylate <=> Propanoate. ATP + Propanoate <=> Diphosphate + Propionyladenylate (R01354, EC 6.2.1.1, 6.2.1.17). Catalysed by acetyl-CoA synthetase: acs; propionyl-CoA synthetase: Q73A0000_01495.
- Thiamin diphosphate + 2-Oxobutanoate => 2-(alpha-Hydroxypropyl)thiamine diphosphate. 2-Oxobutanoate + Thiamin diphosphate <=> 2-(alpha-Hydroxypropyl)thiamine diphosphate + CO2 (R10996, EC 1.2.4.4). Catalysed by 2-oxoisovalerate dehydrogenase E1 component: Q73A0000_03265.
- 2-(alpha-Hydroxypropyl)thiamine diphosphate + Enzyme N6-(lipoyl)lysine <=> Enzyme N6-(S-propyldihydrolipoyl)lysine + Thiamin diphosphate (R10997, EC 1.2.4.4). Catalysed by 2-oxoisovalerate dehydrogenase E1 component: Q73A0000_03265.
- Enzyme N6-(dihydrolipoyl)lysine => Enzyme N6-(lipoyl)lysine. Enzyme N6-(dihydrolipoyl)lysine + NAD+ <=> Enzyme N6-(lipoyl)lysine + NADH + H+ (R07618, EC 1.8.1.4). Catalysed by dihydrolipoyl dehydrogenase: lpdA (Q73A0000_01710), lpdA (Q73A0000_04135).
- Propanoate <=> Propanoyl phosphate. ATP + Propanoate <=> ADP + Propanoyl phosphate (R01353, EC 2.7.2.1). Catalysed by acetate kinase: Q73A0000_16355.
- Acetyl-CoA => Malonyl-CoA. ATP + Acetyl-CoA + HCO3- <=> ADP + Orthophosphate + Malonyl-CoA (R00742, EC 6.4.1.2). Catalysed by acetyl-CoA carboxylase, biotin carboxylase subunit: accC (Q73A0000_15020); acetyl-CoA carboxylase carboxyl transferase subunit alpha: Q73A0000_15070; acetyl-CoA carboxylase carboxyl transferase subunit beta: accD (Q73A0000_12915); acetyl-CoA carboxylase biotin carboxyl carrier protein: accB (Q73A0000_15015).
- Succinate <=> Succinyl-CoA. ATP + Succinate + CoA <=> ADP + Orthophosphate + Succinyl-CoA (R00405, EC 6.2.1.5). Catalysed by succinyl-CoA synthetase alpha subunit: sucD (Q73A0000_09255); succinyl-CoA synthetase beta subunit: sucC (Q73A0000_14180).
